Organism: Mycolicibacterium duvalii. Proteins placed by automatic annotation (unreviewed entries).

Sub-pathway: IMP from hypoxanthine
Step 1 of 1: hypoxanthine phosphoribosyltransferase (EC 2.4.2.8). Genes: hpt (MDUV_48470, A0A7I7K7I9)
  GMP + diphosphate = guanine + 5-phospho-alpha-D-ribose 1-diphosphate [RHEA:25424]
  IMP + diphosphate = hypoxanthine + 5-phospho-alpha-D-ribose 1-diphosphate [RHEA:17973]

Pathway: IMP biosynthesis via salvage pathway (purine metabolism) in Mycolicibacterium duvalii.
